Organism: Olea europaea
Source: MapMan bin assignment (PLAZA 5.0)

Genes assigned to this bin (1):
- Oeu051970.1

MapMan bin: Protein translocation > chloroplast > inner envelope Sec2 post-import insertion system > component SecA2
Identifier: 23.1.4.1
Parent bin: Protein translocation > chloroplast > inner envelope Sec2 post-import insertion system
